# Mamdc4
Organism: Mus musculus (translated from human by orthology)
Evidence: text mining, prediction, high-throughput screens or automatic expansion of pathway diagrams; not curated as such by hand
Identifier: D3YY20

Text-mined or predicted regulation:
- Transcription factors without a cited paper, each regulates transcription of Mamdc4: Egr1, Esr1, Hnf4a, Tfap2c, Znf263 [PAZAR, DoRothEA confidence D]; Mynn [ReMap, DoRothEA confidence D]